TRNA-queuosine biosynthesis in Deinococcus soli (ex Cha et al. 2016)

Class: tRNA modification. Proteins placed by automatic annotation (unreviewed entries).

Member: preQ1 synthase (EC 1.7.1.13). Genes: queF (SY84_08620, A0A0F7JLH9)
  7-aminomethyl-7-carbaguanine + 2 NADP(+) = 7-cyano-7-carbaguanine + 2 NADPH + 3 H(+) [RHEA:13409]
Member: tRNA-guanosine(34) preQ1 transglycosylase (EC 2.4.2.29). Genes: tgt (SY84_08060, A0A0F7JMQ8)
  7-aminomethyl-7-carbaguanine + guanosine(34) in tRNA = 7-aminomethyl-7-carbaguanosine(34) in tRNA + guanine [RHEA:24104]
Member: S-adenosylmethionine:tRNA ribosyltransferase-isomerase (EC 2.4.99.17). Genes: queA (SY84_03600, A0A0F7JJJ8)
  7-aminomethyl-7-carbaguanosine(34) in tRNA + S-adenosyl-L-methionine = epoxyqueuosine(34) in tRNA + adenine + L-methionine + 2 H(+) [RHEA:32155]
